# Carbapenem biosynthesis - Desulfomicrobium sp. ZS1
KEGG pathway desu00332
Organism: Desulfomicrobium sp. ZS1 (Prokaryotes > Bacteria > Thermodesulfobacteriota > Desulfomicrobium)
The steps and any description are KEGG's general ones. This genome's genes are matched to them by orthology.
Class: Metabolism > Biosynthesis of other secondary metabolites

## Reactions
- L-Glutamate => L-Glutamyl 5-phosphate. ATP + L-Glutamate <=> ADP + L-Glutamyl 5-phosphate (R00239, EC 2.7.2.11). Catalysed by glutamate 5-kinase: proB (NLA06_17020).
- L-Glutamyl 5-phosphate => L-Glutamate 5-semialdehyde. L-Glutamate 5-semialdehyde + Orthophosphate + NADP+ <=> L-Glutamyl 5-phosphate + NADPH + H+ (R03313, EC 1.2.1.41). Catalysed by glutamate-5-semialdehyde dehydrogenase: NLA06_07315.
